# Ubiquinone and other terpenoid-quinone biosynthesis - Coniophora puteana
KEGG pathway cput00130
Organism: Coniophora puteana (Eukaryotes > Fungi > Basidiomycetes > Agaricomycetes)
Projected from a reference pathway through KEGG orthologs, so not all of it need apply to this organism.
Class: Metabolism > Metabolism of cofactors and vitamins

Reactions:
4-Hydroxybenzoate + all-trans-Polyprenyl diphosphate => 4-Hydroxy-3-polyprenylbenzoate. all-trans-Polyprenyl diphosphate + 4-Hydroxybenzoate <=> 4-Hydroxy-3-polyprenylbenzoate + Diphosphate (R05000, EC 2.5.1.39). Catalysed by 4-hydroxybenzoate polyprenyltransferase: CONPUDRAFT_44583, CONPUDRAFT_123348, CONPUDRAFT_58783.
3,4-Dihydroxy-5-polyprenylbenzoate => 3-Methoxy-4-hydroxy-5-polyprenylbenzoate. 3,4-Dihydroxy-5-polyprenylbenzoate + S-Adenosyl-L-methionine <=> 3-Methoxy-4-hydroxy-5-polyprenylbenzoate + S-Adenosyl-L-homocysteine (R08771, EC 2.1.1.114). Catalysed by polyprenyldihydroxybenzoate methyltransferase / 3-demethylubiquinol 3-O-methyltransferase: CONPUDRAFT_167122.
2-Methoxy-6-all-trans-polyprenyl-1,4-benzoquinol => 5-Methoxy-2-methyl-3-(all-trans-polyprenyl)benzene-1,4-diol. S-Adenosyl-L-methionine + 2-Methoxy-6-all-trans-polyprenyl-1,4-benzoquinol <=> S-Adenosyl-L-homocysteine + 5-Methoxy-2-methyl-3-(all-trans-polyprenyl)benzene-1,4-diol (R09737, EC 2.1.1.201). Catalysed by 2-methoxy-6-polyprenyl-1,4-benzoquinol methylase: CONPUDRAFT_123734.
2-Polyprenyl-3-methyl-5-hydroxy-6-methoxy-1,4-benzoquinone <=> Ubiquinone. 2-Polyprenyl-3-methyl-5-hydroxy-6-methoxy-1,4-benzoquinone + S-Adenosyl-L-methionine <=> Ubiquinone + S-Adenosyl-L-homocysteine (R08781, EC 2.1.1.64). Catalysed by polyprenyldihydroxybenzoate methyltransferase / 3-demethylubiquinol 3-O-methyltransferase: CONPUDRAFT_167122.
5-Methoxy-2-methyl-3-(all-trans-polyprenyl)benzene-1,4-diol => 3-Demethylubiquinol. 5-Methoxy-2-methyl-3-(all-trans-polyprenyl)benzene-1,4-diol + Reduced acceptor + Oxygen <=> 3-Demethylubiquinol + Acceptor + H2O (R12067, EC 1.14.99.60). Catalysed by 3-demethoxyubiquinol 3-hydroxylase: CONPUDRAFT_79938.
Phylloquinone => Phylloquinol. Phylloquinone + NADH + H+ <=> Phylloquinol + NAD+ (R03816, EC 1.6.5.2). Catalysed by NAD(P)H dehydrogenase (quinone): CONPUDRAFT_168357, CONPUDRAFT_129720.
Links 2-Polyprenyl-3-methyl-6-methoxy-1,4-benzoquinone and 2-Polyprenyl-3-methyl-5-hydroxy-6-methoxy-1,4-benzoquinone. 2-Polyprenyl-3-methyl-6-methoxy-1,4-benzoquinone + Reduced acceptor + Oxygen <=> 2-Polyprenyl-3-methyl-5-hydroxy-6-methoxy-1,4-benzoquinone + Acceptor + H2O (R08775, EC 1.14.13.-). Catalysed by 3-demethoxyubiquinol 3-hydroxylase: CONPUDRAFT_79938.
Menaquinone => Menaquinol. Menaquinone + H+ + NADH <=> Menaquinol + NAD+ (R02964, EC 1.6.5.2). Catalysed by NAD(P)H dehydrogenase (quinone): CONPUDRAFT_168357, CONPUDRAFT_129720.
L-Tyrosine => 3-(4-Hydroxyphenyl)pyruvate. L-Tyrosine + 2-Oxoglutarate <=> 3-(4-Hydroxyphenyl)pyruvate + L-Glutamate (R00734, EC 2.6.1.5, 2.6.1.57). Catalysed by aromatic amino acid aminotransferase I / 2-aminoadipate transaminase: CONPUDRAFT_140570.
4-Coumarate => p-Coumaroyl-CoA. ATP + 4-Coumarate + CoA <=> AMP + Diphosphate + p-Coumaroyl-CoA (R01616, EC 6.2.1.12). Catalysed by 4-coumarate--CoA ligase: CONPUDRAFT_135419, CONPUDRAFT_124400, CONPUDRAFT_165502, CONPUDRAFT_124412, CONPUDRAFT_125657.
2-Hexaprenyl-3-methyl-5-hydroxy-6-methoxy-1,4-benzoquinone => Ubiquinone. 2-Hexaprenyl-3-methyl-5-hydroxy-6-methoxy-1,4-benzoquinone + S-Adenosyl-L-methionine <=> Ubiquinone-6 + S-Adenosyl-L-homocysteine (R02175, EC 2.1.1.64). Catalysed by polyprenyldihydroxybenzoate methyltransferase / 3-demethylubiquinol 3-O-methyltransferase: CONPUDRAFT_167122.
S-Adenosyl-L-methionine + 3-Demethylubiquinone-9 <=> S-Adenosyl-L-homocysteine + Ubiquinone-9 (R07235, EC 2.1.1.64). Catalysed by polyprenyldihydroxybenzoate methyltransferase / 3-demethylubiquinol 3-O-methyltransferase: CONPUDRAFT_167122.
2-Polyprenyl-6-methoxy-1,4-benzoquinone + S-Adenosyl-L-methionine <=> 2-Polyprenyl-3-methyl-6-methoxy-1,4-benzoquinone + S-Adenosyl-L-homocysteine (R08774). Catalysed by 2-methoxy-6-polyprenyl-1,4-benzoquinol methylase: CONPUDRAFT_123734.
